One subsystem of Gut microbiome atlas model msp_1728, a genome-scale metabolic model of unclassified Sutterellaceae (metagenomic species pangenome msp_1728): 14 reactions.
The model file names no subsystems; reactions are grouped by the subsystem or pathway that their identifiers have in BiGG, VMH, KEGG or MetaCyc, so a group may be only a fragment of its pathway.

reaction | equation | compartment | EC | gene rule | PMID
5-Aminolevulinate hydro-lyase(adding 5-aminolevulinate and | 2 5-Aminolevulinate → 2 H2O + H+ + Porphobilinogen | cytosol | 4.2.1.24 | - | -
Porphobilinogen ammonia-lyase (polymerizing) | H2O + 4 Porphobilinogen → 4 NH3 + Hydroxymethylbilane | cytosol | 2.5.1.61, 4.3.1.8 | - | -
Hydroxymethylbilane hydro-lyase(cyclizing) | Hydroxymethylbilane ⇌ H2O + UroporphyrinogenIII | cytosol | 4.2.1.75 | - | -
S-Adenosyl-L-methionine:uroporphyrin-III C-methyltransferase | 2 S-Adenosyl-L-methionine + UroporphyrinogenIII ⇌ 2 S-Adenosyl-homocysteine + 2 H+ + Precorrin 2 | cytosol | 2.1.1.107 | - | -
Uroporphyrinogen-III carboxy-lyase | 4 H+ + UroporphyrinogenIII ⇌ 4 CO2 + CoproporphyrinogenIII | cytosol | 4.1.1.37 | - | -
coproporphyrinogen-III:S-adenosyl-L-methionine | 2 S-Adenosyl-L-methionine + CoproporphyrinogenIII ⇌ 2 CO2 + 2 L-Methionine + ProtoporphyrinogenIX + 2 5'-Deoxyadenosine | cytosol | 1.3.99.22 | - | -
Protoporphyrin ferro-lyase | Protoporphyrin + Fe2+ → Heme + 2 H+ | cytosol | 4.99.1.1 | - | -
(S)-4-Amino-5-oxopentanoate 4,5-aminomutase | 5-Aminolevulinate ⇌ L-Glutamate1-semialdehyde | cytosol | 5.4.3.8 | - | -
L-glutamate-semialdehyde: NADP+ | NADPH + H+ + L-Glutamyl-tRNA-Glu ⇌ NADP + L-Glutamate1-semialdehyde + tRNA-Glu | cytosol | 1.2.1.70 | - | -
L-Glutamate:tRNA(Glu) ligase (AMP-forming) | ATP + L-Glutamate + H+ + tRNA-Glu → PPi + AMP + L-Glutamyl-tRNA-Glu | cytosol | 6.1.1.17, 6.1.1.24 | - | -
Uroporphyrinogen I carboxy-lyase | 4 H+ + UroporphyrinogenI ⇌ 4 CO2 + CoproporphyrinogenI | cytosol | 4.1.1.37 | - | -
cob(I)alamin adenosyltransferase | ATP + Cbl ⇌ Calomide + Triphosphate | cytosol | 2.5.1.17 | - | -
ATP:cob(I)yrinic acid-a,c-diamide Cobeta-adenosyltransferase | Triphosphate + Adenosyl cobyrinate diamide → ATP + Cob(I)yrinate diamide | cytosol | 2.5.1.17 | - | -
ATP:cobinamide Cobeta-adenosyltransferase | Triphosphate + Adenosyl cobinamide → ATP + Cobinamide | cytosol | 2.5.1.17 | - | -

Subsystem: Porphyrin and chlorophyll metabolism